Organism: Cognatiyoonia sediminum. Proteins placed by automatic annotation (unreviewed entries).

Sub-pathway: L-leucine from 3-methyl-2-oxobutanoate
Step 1 of 4: 2-isopropylmalate synthase (EC 2.3.3.13). Genes: leuA (SAMN05444003_1633, A0A1M5NWP1)
  3-methyl-2-oxobutanoate + acetyl-CoA + H2O = (2S)-2-isopropylmalate + CoA + H(+) [RHEA:21524]
Step 2 of 4: 3-isopropylmalate dehydratase (EC 4.2.1.33). Genes: leuD (SAMN05444003_2618, A0A1M5RJ20), leuC (SAMN05444003_2617, A0A1M5RK61)
  (2R,3S)-3-isopropylmalate = (2S)-2-isopropylmalate [RHEA:32287]
Step 3 of 4: 3-isopropylmalate dehydrogenase (EC 1.1.1.85). Genes: leuB (SAMN05444003_2621, A0A1M5RJ70)
  (2R,3S)-3-isopropylmalate + NAD(+) = 4-methyl-2-oxopentanoate + CO2 + NADH [RHEA:32271]
Step 4 of 4: branched-chain-amino-acid transaminase (EC 2.6.1.42). Genes: ilvE (SAMN05444003_2094, A0A1M5Q7W6)
  L-leucine + 2-oxoglutarate = 4-methyl-2-oxopentanoate + L-glutamate [RHEA:18321]
  L-valine + 2-oxoglutarate = 3-methyl-2-oxobutanoate + L-glutamate [RHEA:24813]
  L-isoleucine + 2-oxoglutarate = (S)-3-methyl-2-oxopentanoate + L-glutamate [RHEA:24801]

Pathway: L-leucine biosynthesis (amino-acid biosynthesis) in Cognatiyoonia sediminum.
